Cyanoamino acid metabolism - Triticum aestivum (bread wheat)
KEGG pathway taes00460
Organism: Triticum aestivum (bread wheat) (Eukaryotes > Plants > Monocots > Grass family)
Genes are placed on KEGG's reference pathway by orthology. The organism may not use every step.
Class: Metabolism > Metabolism of other amino acids

[Cyanogenic glycoside biosynthesis, tyrosine => dhurrin (module M00369, complete in this genome)]
(1) L-Tyrosine => N-Hydroxy-L-tyrosine. L-Tyrosine + Oxygen + [Reduced NADPH---hemoprotein reductase] <=> N-Hydroxy-L-tyrosine + [Oxidized NADPH---hemoprotein reductase] + H2O (R00730, EC 1.14.14.36). Catalysed by tyrosine N-monooxygenase: 123039366, 123040956, 123048979, 123058645, 123074835, 123082655, 123115314, 123115317, 123121204, 123126171, 123129465, 123129689, 123130256, 123133566, 123133567, 123133663, 123138575, 123138576, 123141446, 123153217, 123153556, 123153558, 123158178, 123167847, 123170371, 123171291, 123184966.
(2) N-Hydroxy-L-tyrosine => N,N-Dihydroxy-L-tyrosine. N-Hydroxy-L-tyrosine + Oxygen + [Reduced NADPH---hemoprotein reductase] <=> N,N-Dihydroxy-L-tyrosine + [Oxidized NADPH---hemoprotein reductase] + H2O (R04460, EC 1.14.14.36). Catalysed by tyrosine N-monooxygenase: 123039366, 123040956, 123048979, 123058645, 123074835, 123082655, 123115314, 123115317, 123121204, 123126171, 123129465, 123129689, 123130256, 123133566, 123133567, 123133663, 123138575, 123138576, 123141446, 123153217, 123153556, 123153558, 123158178, 123167847, 123170371, 123171291, 123184966.
(3) N,N-Dihydroxy-L-tyrosine => (E)-4-Hydroxyphenylacetaldoxime. N,N-Dihydroxy-L-tyrosine <=> (E)-4-Hydroxyphenylacetaldehyde oxime + CO2 + H2O (R07190, EC 1.14.14.36). Catalysed by tyrosine N-monooxygenase: 123039366, 123040956, 123048979, 123058645, 123074835, 123082655, 123115314, 123115317, 123121204, 123126171, 123129465, 123129689, 123130256, 123133566, 123133567, 123133663, 123138575, 123138576, 123141446, 123153217, 123153556, 123153558, 123158178, 123167847, 123170371, 123171291, 123184966.
(4) (E)-4-Hydroxyphenylacetaldoxime => (S)-4-Hydroxymandelonitrile. (E)-4-Hydroxyphenylacetaldehyde oxime + [Reduced NADPH---hemoprotein reductase] + Oxygen <=> (S)-4-Hydroxymandelonitrile + [Oxidized NADPH---hemoprotein reductase] + 2 H2O (R05728, EC 1.14.14.37). Catalysed by 4-hydroxyphenylacetaldehyde oxime monooxygenase: 123038753, 123059668, 123059669, 123059674, 123067011, 123067012, 123067013, 123072304, 123072836, 123075944, 123080996, 123082651, 123082653, 123082972, 123082976, 123083482, 123084101, 123088332, 123089797, 123100767, 123107354, 123108289, 123108572, 123116504, 123116505, 123117746, 123117747, 123117905, 123117907, 123122081, 123125104, 123126173, 123126174, 123133090, 123133091, 123146871, 123150242, 123150768, 123154237, 123154461, 123154818, 123156805, 123159224, 123159304, 123166640, 123169325, 123170071, 123170477, 123170554, 123172579, 123175968, 123176249, 123176531, 123184245, 123186759, 123191301.
(5) (S)-4-Hydroxymandelonitrile => Dhurrin. UDP-glucose + (S)-4-Hydroxymandelonitrile <=> UDP + Dhurrin (R04296, EC 2.4.1.85). Catalysed by cyanohydrin beta-glucosyltransferase: 123104112, 123116363, 123124983, 123147269, 123159759, 123169123.

[Further reactions]
Formamide => Ammonia. Formamide + H2O <=> Formate + Ammonia (R00524, EC 3.5.1.49). Catalysed by formamidase: 123060124, 123062160, 123070883, 123070884, 123079274, 123128844, 123139312, 123139641, 123142088.
Hydrogen cyanide + L-Cysteine => 3-Cyano-L-alanine. L-Cysteine + Hydrogen cyanide <=> Hydrogen sulfide + 3-Cyano-L-alanine (R03524, EC 4.4.1.9). Catalysed by L-3-cyanoalanine synthase/ cysteine synthase: 100682425, 123104403, 123122184.
3-Cyano-L-alanine => L-Aspartate. 3-Cyano-L-alanine + 2 H2O <=> L-Aspartate + Ammonia (R00486, EC 3.5.5.4). Catalysed by beta-cyano-L-alanine hydratase/nitrilase: 100682473, 123127803, 123127804, 123128638, 123137562, 123137563, 123137564, 123142683, 123144908, 123144909.
L-Asparagine => L-Aspartate. L-Asparagine + H2O <=> L-Aspartate + Ammonia (R00485, EC 3.5.1.1). Catalysed by L-asparaginase / beta-aspartyl-peptidase: 123047095, 123047096, 123047097, 123047098, 123050354, 123050824, 123054911, 123054912, 123054913, 123186728, 123190758, 123190759, 123190760.
3-Cyano-L-alanine => L-Asparagine. L-Asparagine <=> 3-Cyano-L-alanine + H2O (R01267, EC 3.5.5.4, 4.2.1.65). Catalysed by beta-cyano-L-alanine hydratase/nitrilase: 100682473, 123127803, 123127804, 123128638, 123137562, 123137563, 123137564, 123142683, 123144908, 123144909.
3-Cyano-L-alanine => gamma-Glutamyl-beta-cyanoalanine. 3-Cyano-L-alanine + L-Glutamate <=> gamma-Glutamyl-beta-cyanoalanine + H2O (R03970, EC 2.3.2.2). Catalysed by gamma-glutamyltranspeptidase / glutathione hydrolase / leukotriene-C4 hydrolase: 123045645, 123053514, 123056738, 123060162, 123068645, 123077170, 123189408.
3-Aminopropiononitrile => gamma-Glutamyl-beta-aminopropiononitrile. 3-Aminopropiononitrile + L-Glutamate <=> gamma-Glutamyl-beta-aminopropiononitrile + H2O (R03971, EC 2.3.2.2). Catalysed by gamma-glutamyltranspeptidase / glutathione hydrolase / leukotriene-C4 hydrolase: 123045645, 123053514, 123056738, 123060162, 123068645, 123077170, 123189408.
Dhurrin => (S)-4-Hydroxymandelonitrile. Dhurrin + H2O <=> (S)-4-Hydroxymandelonitrile + beta-D-Glucose (R10035, EC 3.2.1.21). Catalysed by beta-glucosidase: 100682423, 123039689, 123039691, 123041525, 123043608, 123047163, 123047464, 123049502, 123050413, 123051480, 123060983, 123062864, 123063233, 123063238, 123063239, 123065828, 123066220, 123066303, 123069478, 123069569, 123071164, 123071710, 123072145, 123072146, 123074396, 123076226, 123078059, 123079521, 123079525, 123079528, 123080056, 123080424, 123080426, 123080428, 123085066, 123085067, 123092342, 123092989, 123098262, 123104173, 123104359, 123104363, 123104364, 123104365, 123104367, 123105032, 123105034, 123107403, 123112412, 123112639, 123112640, 123112643, 123112644, 123112646, 123112647, 123112648, 123113326, 123113328, 123117075, 123121931, 123122133, 123122135, 123122136, 123122137, 123122142, 123122837, 123122838, 123138890, 123148950, 123150602, 123152001, 123155719, 123155994, 123156050, 123162575, 123164015, 123164950, 123166320, 123168678, 123169383, 123189511, 123190822, 123190823, 780590, 780595; beta-glucosidase: 123047410, 123054690, 123055212, 123058238, 123058354, 123062199, 123065299, 123070932, 123078039, 123079319, 123105027, 123105031, 123105032, 123107833, 123107834, 123113319, 123113322, 123113324, 123113326, 123116981, 123122831, 123122832, 123122836, 123122837, 123125556, 123125557, 123135468, 123182203, 123190539, 123191048, 543072; beta-glucosidase: 101290610, 123039210, 123043254, 123046130, 123051120, 123051779, 123054011, 123054012, 123054014, 123054015, 123057415, 123064220, 123065524, 123073553, 123074629, 123087152, 123087153, 123090805, 123090807, 123095814, 123095817, 123099612, 123099613, 123101837, 123152127, 123159905, 123177515, 123187070, 123187072, 123187684, 123189898, 123189900, 123189901.
Glycine <=> L-Serine. 5,10-Methylenetetrahydrofolate + Glycine + H2O <=> Tetrahydrofolate + L-Serine (R00945, EC 2.1.2.1). Catalysed by glycine hydroxymethyltransferase: 123046970, 123052367, 123054800, 123062770, 123071594, 123079940, 123086926, 123091051, 123096060, 123128436, 123181675, 123190643.
Mandelonitrile => Hydrogen cyanide. Mandelonitrile <=> Hydrogen cyanide + Benzaldehyde (R01767, EC 4.1.2.10). Catalysed by (R)-mandelonitrile lyase: 123154811, 123160447, 123171371.
Prunasin => Mandelonitrile. Prunasin + H2O <=> Mandelonitrile + D-Glucose (R02558, EC 3.2.1.21). Catalysed by beta-glucosidase: 100682423, 123039689, 123039691, 123041525, 123043608, 123047163, 123047464, 123049502, 123050413, 123051480, 123060983, 123062864, 123063233, 123063238, 123063239, 123065828, 123066220, 123066303, 123069478, 123069569, 123071164, 123071710, 123072145, 123072146, 123074396, 123076226, 123078059, 123079521, 123079525, 123079528, 123080056, 123080424, 123080426, 123080428, 123085066, 123085067, 123092342, 123092989, 123098262, 123104173, 123104359, 123104363, 123104364, 123104365, 123104367, 123105032, 123105034, 123107403, 123112412, 123112639, 123112640, 123112643, 123112644, 123112646, 123112647, 123112648, 123113326, 123113328, 123117075, 123121931, 123122133, 123122135, 123122136, 123122137, 123122142, 123122837, 123122838, 123138890, 123148950, 123150602, 123152001, 123155719, 123155994, 123156050, 123162575, 123164015, 123164950, 123166320, 123168678, 123169383, 123189511, 123190822, 123190823, 780590, 780595; beta-glucosidase: 123047410, 123054690, 123055212, 123058238, 123058354, 123062199, 123065299, 123070932, 123078039, 123079319, 123105027, 123105031, 123105032, 123107833, 123107834, 123113319, 123113322, 123113324, 123113326, 123116981, 123122831, 123122832, 123122836, 123122837, 123125556, 123125557, 123135468, 123182203, 123190539, 123191048, 543072; beta-glucosidase: 101290610, 123039210, 123043254, 123046130, 123051120, 123051779, 123054011, 123054012, 123054014, 123054015, 123057415, 123064220, 123065524, 123073553, 123074629, 123087152, 123087153, 123090805, 123090807, 123095814, 123095817, 123099612, 123099613, 123101837, 123152127, 123159905, 123177515, 123187070, 123187072, 123187684, 123189898, 123189900, 123189901.
Amygdalin => Prunasin. Prunasin + D-Glucose <=> Amygdalin + H2O (R02985, EC 3.2.1.21). Catalysed by beta-glucosidase: 100682423, 123039689, 123039691, 123041525, 123043608, 123047163, 123047464, 123049502, 123050413, 123051480, 123060983, 123062864, 123063233, 123063238, 123063239, 123065828, 123066220, 123066303, 123069478, 123069569, 123071164, 123071710, 123072145, 123072146, 123074396, 123076226, 123078059, 123079521, 123079525, 123079528, 123080056, 123080424, 123080426, 123080428, 123085066, 123085067, 123092342, 123092989, 123098262, 123104173, 123104359, 123104363, 123104364, 123104365, 123104367, 123105032, 123105034, 123107403, 123112412, 123112639, 123112640, 123112643, 123112644, 123112646, 123112647, 123112648, 123113326, 123113328, 123117075, 123121931, 123122133, 123122135, 123122136, 123122137, 123122142, 123122837, 123122838, 123138890, 123148950, 123150602, 123152001, 123155719, 123155994, 123156050, 123162575, 123164015, 123164950, 123166320, 123168678, 123169383, 123189511, 123190822, 123190823, 780590, 780595; beta-glucosidase: 123047410, 123054690, 123055212, 123058238, 123058354, 123062199, 123065299, 123070932, 123078039, 123079319, 123105027, 123105031, 123105032, 123107833, 123107834, 123113319, 123113322, 123113324, 123113326, 123116981, 123122831, 123122832, 123122836, 123122837, 123125556, 123125557, 123135468, 123182203, 123190539, 123191048, 543072; beta-glucosidase: 101290610, 123039210, 123043254, 123046130, 123051120, 123051779, 123054011, 123054012, 123054014, 123054015, 123057415, 123064220, 123065524, 123073553, 123074629, 123087152, 123087153, 123090805, 123090807, 123095814, 123095817, 123099612, 123099613, 123101837, 123152127, 123159905, 123177515, 123187070, 123187072, 123187684, 123189898, 123189900, 123189901.
Lotaustralin => (2R)-2-Hydroxy-2-methylbutanenitrile. Lotaustralin + H2O <=> (2R)-2-Hydroxy-2-methylbutanenitrile + beta-D-Glucose (R10039, EC 3.2.1.21). Catalysed by beta-glucosidase: 100682423, 123039689, 123039691, 123041525, 123043608, 123047163, 123047464, 123049502, 123050413, 123051480, 123060983, 123062864, 123063233, 123063238, 123063239, 123065828, 123066220, 123066303, 123069478, 123069569, 123071164, 123071710, 123072145, 123072146, 123074396, 123076226, 123078059, 123079521, 123079525, 123079528, 123080056, 123080424, 123080426, 123080428, 123085066, 123085067, 123092342, 123092989, 123098262, 123104173, 123104359, 123104363, 123104364, 123104365, 123104367, 123105032, 123105034, 123107403, 123112412, 123112639, 123112640, 123112643, 123112644, 123112646, 123112647, 123112648, 123113326, 123113328, 123117075, 123121931, 123122133, 123122135, 123122136, 123122137, 123122142, 123122837, 123122838, 123138890, 123148950, 123150602, 123152001, 123155719, 123155994, 123156050, 123162575, 123164015, 123164950, 123166320, 123168678, 123169383, 123189511, 123190822, 123190823, 780590, 780595; beta-glucosidase: 123047410, 123054690, 123055212, 123058238, 123058354, 123062199, 123065299, 123070932, 123078039, 123079319, 123105027, 123105031, 123105032, 123107833, 123107834, 123113319, 123113322, 123113324, 123113326, 123116981, 123122831, 123122832, 123122836, 123122837, 123125556, 123125557, 123135468, 123182203, 123190539, 123191048, 543072; beta-glucosidase: 101290610, 123039210, 123043254, 123046130, 123051120, 123051779, 123054011, 123054012, 123054014, 123054015, 123057415, 123064220, 123065524, 123073553, 123074629, 123087152, 123087153, 123090805, 123090807, 123095814, 123095817, 123099612, 123099613, 123101837, 123152127, 123159905, 123177515, 123187070, 123187072, 123187684, 123189898, 123189900, 123189901.
Linamarin => Acetone cyanohydrin. Linamarin + H2O <=> Acetone cyanohydrin + beta-D-Glucose (R10040, EC 3.2.1.21). Catalysed by beta-glucosidase: 100682423, 123039689, 123039691, 123041525, 123043608, 123047163, 123047464, 123049502, 123050413, 123051480, 123060983, 123062864, 123063233, 123063238, 123063239, 123065828, 123066220, 123066303, 123069478, 123069569, 123071164, 123071710, 123072145, 123072146, 123074396, 123076226, 123078059, 123079521, 123079525, 123079528, 123080056, 123080424, 123080426, 123080428, 123085066, 123085067, 123092342, 123092989, 123098262, 123104173, 123104359, 123104363, 123104364, 123104365, 123104367, 123105032, 123105034, 123107403, 123112412, 123112639, 123112640, 123112643, 123112644, 123112646, 123112647, 123112648, 123113326, 123113328, 123117075, 123121931, 123122133, 123122135, 123122136, 123122137, 123122142, 123122837, 123122838, 123138890, 123148950, 123150602, 123152001, 123155719, 123155994, 123156050, 123162575, 123164015, 123164950, 123166320, 123168678, 123169383, 123189511, 123190822, 123190823, 780590, 780595; beta-glucosidase: 123047410, 123054690, 123055212, 123058238, 123058354, 123062199, 123065299, 123070932, 123078039, 123079319, 123105027, 123105031, 123105032, 123107833, 123107834, 123113319, 123113322, 123113324, 123113326, 123116981, 123122831, 123122832, 123122836, 123122837, 123125556, 123125557, 123135468, 123182203, 123190539, 123191048, 543072; beta-glucosidase: 101290610, 123039210, 123043254, 123046130, 123051120, 123051779, 123054011, 123054012, 123054014, 123054015, 123057415, 123064220, 123065524, 123073553, 123074629, 123087152, 123087153, 123090805, 123090807, 123095814, 123095817, 123099612, 123099613, 123101837, 123152127, 123159905, 123177515, 123187070, 123187072, 123187684, 123189898, 123189900, 123189901.

[Compounds on the reference map, across all species]
Ammonia; Glycine; L-Aspartate; L-Serine; L-Phenylalanine; L-Tyrosine; L-Cysteine; L-Asparagine; L-Valine; Glutamate; L-Isoleucine; Formamide; Mandelonitrile; Prunasin; Hydrogen cyanide; Alanine; Linamarin; 3-Cyano-L-alanine; Acetone cyanohydrin; N-Hydroxy-L-tyrosine; (E)-2-Methylpropanal oxime; (S)-4-Hydroxymandelonitrile; (E)-4-Hydroxyphenylacetaldoxime; Dhurrin; 3-Aminopropiononitrile; gamma-Glutamyl-beta-cyanoalanine; alpha-Aminopropiononitrile; gamma-Amino-gamma-cyanobutanoate; gamma-Glutamyl-beta-aminopropiononitrile; Amygdalin; Lotaustralin; N,N-Dihydroxy-L-tyrosine; Phenylacetonitrile; (Z)-Phenylacetaldehyde oxime; (2R)-2-Hydroxy-2-methylbutanenitrile; (E)-2-Methylbutanal oxime; N-Hydroxy-L-phenylalanine; (E)-Phenylacetaldoxime; N,N-Dihydroxy-L-phenylalanine; N-Hydroxy-L-isoleucine; N,N-Dihydroxy-L-isoleucine; (Z)-2-Methylbutanal oxime; N-Hydroxy-L-valine; N,N-Dihydroxy-L-valine; (Z)-2-Methylpropanal oxime

[Modules complete in this genome]
Cyanogenic glycoside biosynthesis, tyrosine => dhurrin (M00369)

[Related pathways]
Alanine, aspartate and glutamate metabolism; Glycine, serine and threonine metabolism; Cysteine and methionine metabolism; Valine, leucine and isoleucine biosynthesis; Tyrosine metabolism; Phenylalanine metabolism; beta-Alanine metabolism; Selenocompound metabolism; D-Amino acid metabolism; Glutathione metabolism; Nitrogen metabolism
